A KEGG organism pathway
Organism: Cyprinodon tularosa (White Sands pupfish) (Eukaryotes > Animals > Fishes > other Teleostei)
Projected from a reference pathway through KEGG orthologs, so not all of it need apply to this organism.

Reaction sequence 1
Step 1: L-Glutamate => gamma-L-Glutamyl-L-cysteine. ATP + L-Glutamate + L-Cysteine <=> ADP + Orthophosphate + gamma-L-Glutamyl-L-cysteine (R00894, EC 6.3.2.2). Catalysed by glutamate---cysteine ligase catalytic subunit: gclc (119790659); glutamate---cysteine ligase regulatory subunit: gclm (119780883).
Step 2: gamma-L-Glutamyl-L-cysteine => Glutathione. ATP + gamma-L-Glutamyl-L-cysteine + Glycine <=> ADP + Orthophosphate + Glutathione (R00497, EC 6.3.2.3). Catalysed by glutathione synthase: gss (119772912).

Further reactions
- gamma-L-Glutamyl-L-cysteine => L-Cysteine + 5-Oxoproline. gamma-L-Glutamyl-L-cysteine <=> 5-Oxoproline + L-Cysteine (R02743, EC 4.3.2.9). Catalysed by gamma-glutamylcyclotransferase: ggctb (119792168), ggcta (119795304).
- 5-Oxoproline => L-Glutamate. ATP + 5-Oxoproline + 2 H2O <=> ADP + Orthophosphate + L-Glutamate (R00251, EC 3.5.2.9). Catalysed by 5-oxoprolinase (ATP-hydrolysing): oplah (119773507).
- NADPH + Glutathione disulfide => NADP+ + Glutathione. 2 Glutathione + NADP+ <=> Glutathione disulfide + NADPH + H+ (R00115, EC 1.8.1.7). Catalysed by glutathione reductase (NADPH): gsr (119797023).
- Glutathione => Glutathione disulfide. Hydrogen peroxide + 2 Glutathione <=> Glutathione disulfide + 2 H2O (R00274, EC 1.11.1.9). Catalysed by glutathione peroxidase: gpx9 (119774948), 119775103, gpx8 (119778190), gpx1b (119780076), gpx3 (119783191), gpx7 (119784809), gpx2 (119787482).
- Glutathione => Cys-Gly + L-Glutamate. Glutathione + H2O <=> Cys-Gly + L-Glutamate (R00494, EC 3.4.19.13). Catalysed by gamma-glutamyltranspeptidase / glutathione hydrolase: 119772513, 119774132, 119790743; gamma-glutamyltranspeptidase / glutathione hydrolase / leukotriene-C4 hydrolase: ggt1a (119782383), 119782388, 119782412, ggt5b (119788899), ggt1b (119788927).
- Cys-Gly => Glycine + L-Cysteine. Cys-Gly + H2O <=> L-Cysteine + Glycine (R00899, EC 3.4.11.1, 3.4.11.2). Catalysed by leucyl aminopeptidase: zgc:152830 (119778116); aminopeptidase N: 119776175, 119776176, 119793445, 119793446, 119797358, 119797376; cytosol aminopeptidase: lap3 (119774410).
- Glutathione + L-Amino acid => (5-L-Glutamyl)-L-amino acid + Cys-Gly. Glutathione + L-Amino acid <=> Cys-Gly + (5-L-Glutamyl)-L-amino acid (R01262, EC 2.3.2.2). Catalysed by gamma-glutamyltranspeptidase / glutathione hydrolase: 119772513, 119774132, 119790743; gamma-glutamyltranspeptidase / glutathione hydrolase / leukotriene-C4 hydrolase: ggt1a, 119782388, 119782412, ggt5b, ggt1b.
- (5-L-Glutamyl)-L-amino acid <=> 5-Oxoproline + L-Amino acid (R03749, EC 4.3.2.9). Catalysed by gamma-glutamylcyclotransferase: ggctb, ggcta.
- Glutathione => Glutathione disulfide. Insulin + 2 Glutathione <=> Reduced insulin + Glutathione disulfide (R02824, EC 1.8.4.2). Catalysed by protein-disulfide reductase (glutathione): txndc12 (119787858).
- Glutathione => Glutathione disulfide. Lipid hydroperoxide + 2 Glutathione <=> Lipid + Glutathione disulfide + 2 H2O (R03167, EC 1.11.1.12). Catalysed by phospholipid-hydroperoxide glutathione peroxidase: 119773700, gpx4a (119790048).
- RX + Glutathione => R-S-Glutathione. RX + Glutathione <=> Halide + R-S-Glutathione (R03522, EC 2.5.1.18). Catalysed by glutathione S-transferase: 119774166, 119775137, 119776076, 119782172, gstr (119784652), 119784653, 119784654, 119784661, 119784662, mgst3b (119788395), mgst3a (119789926), gsta.1 (119790688), 119790849, 119790868, mgst2 (119791842), gstt1b (119795825), 119797062, 119797437, 119797459; glutathione S-transferase kappa 1: 119782959; glutathione transferase: lancl1 (119780805).
- R-S-Glutathione => R-S-Cysteinylglycine + L-Glutamate. R-S-Glutathione + H2O <=> R-S-Cysteinylglycine + L-Glutamate (R03916, EC 2.3.2.2). Catalysed by gamma-glutamyltranspeptidase / glutathione hydrolase: 119772513, 119774132, 119790743; gamma-glutamyltranspeptidase / glutathione hydrolase / leukotriene-C4 hydrolase: ggt1a, 119782388, 119782412, ggt5b, ggt1b.
- R-S-Cysteinylglycine => S-Substituted L-cysteine + Glycine. R-S-Cysteinylglycine + H2O <=> S-Substituted L-cysteine + Glycine (R04951, EC 3.4.11.1, 3.4.11.2). Catalysed by leucyl aminopeptidase: zgc:152830; aminopeptidase N: 119776175, 119776176, 119793445, 119793446, 119797358, 119797376; cytosol aminopeptidase: lap3.
- S-Substituted L-cysteine + Acetyl-CoA => S-Substituted N-acetyl-L-cysteine. Acetyl-CoA + S-Substituted L-cysteine <=> CoA + S-Substituted N-acetyl-L-cysteine (R04950, EC 2.3.1.80). Catalysed by N-acetyltransferase 8: 119777220, 119779708, 119779709, nat8l2 (119788653).
- Glutathione => Glutathione disulfide. Protein dithiol + Glutathione disulfide <=> Protein disulfide + 2 Glutathione (R03915, EC 1.8.4.2). Catalysed by protein-disulfide reductase (glutathione): txndc12.
- Glutathione <=> Cys-Gly + 5-Oxoproline (R11861, EC 4.3.2.7). Catalysed by glutathione-specific gamma-glutamylcyclotransferase: chac2 (119781894), 119787559, chac1 (119788689).
- Glutathione => Glutathione disulfide. 2 Glutathione + ROOH <=> Glutathione disulfide + H2O + ROH (R12578, EC 1.11.1.27). Catalysed by peroxiredoxin 6: 119772329, prdx6 (119799248).
- Spermidine => Spermine. S-Adenosylmethioninamine + Spermidine <=> 5'-Methylthioadenosine + Spermine (R02869, EC 2.5.1.22). Catalysed by spermine synthase: sms (119778121).
- Tryparedoxin => Tryparedoxin disulfide. 2'-Deoxyribonucleoside diphosphate + Tryparedoxin disulfide + H2O <=> Ribonucleoside diphosphate + Tryparedoxin (R08363, EC 1.17.4.1). Catalysed by ribonucleoside-diphosphate reductase subunit M1: 119789586, 119797348; ribonucleoside-diphosphate reductase subunit M2: rrm2b (119784805), 119789418, 119789430.
- Trypanothione => Trypanothione disulfide. 2'-Deoxyribonucleoside diphosphate + Trypanothione disulfide + H2O <=> Ribonucleoside diphosphate + Trypanothione (R08364, EC 1.17.4.1). Catalysed by ribonucleoside-diphosphate reductase subunit M1: 119789586, 119797348; ribonucleoside-diphosphate reductase subunit M2: rrm2b, 119789418, 119789430.
- NADP+ => NADPH. Isocitrate + NADP+ <=> 2-Oxoglutarate + CO2 + NADPH + H+ (R00267, EC 1.1.1.42). Catalysed by isocitrate dehydrogenase: idh2 (119772344), idh1 (119778464), 119788504, 119796212.
- NADP+ => NADPH. 6-Phospho-D-gluconate + NADP+ <=> D-Ribulose 5-phosphate + CO2 + NADPH + H+ (R01528, EC 1.1.1.44). Catalysed by 6-phosphogluconate dehydrogenase: pgd (119797096).
- NADP+ => NADPH. beta-D-Glucose 6-phosphate + NADP+ <=> D-Glucono-1,5-lactone 6-phosphate + NADPH + H+ (R02736, EC 1.1.1.363, 1.1.1.49). Catalysed by glucose-6-phosphate 1-dehydrogenase: 119782180, 119799165.
- L-Ornithine => Putrescine. L-Ornithine <=> Putrescine + CO2 (R00670, EC 4.1.1.17). Catalysed by ornithine decarboxylase: odc1 (119783533).
- Putrescine => Spermidine. S-Adenosylmethioninamine + Putrescine <=> 5'-Methylthioadenosine + Spermidine (R01920, EC 2.5.1.16). Catalysed by spermidine synthase: srm (119797088).
- Cadaverine => Aminopropylcadaverine. S-Adenosylmethioninamine + Cadaverine <=> 5'-Methylthioadenosine + Aminopropylcadaverine (R08359, EC 2.5.1.16). Catalysed by spermidine synthase: srm.

The pathway described above: Glutathione metabolism - Cyprinodon tularosa (White Sands pupfish)
KEGG pathway ctul00480
Class: Metabolism > Metabolism of other amino acids

Modules complete in this genome
- Glutathione biosynthesis, glutamate => glutathione (M00118)
